MapMan bin: Redox homeostasis > ascorbate-based redox regulation > cyt-b561 electron shuttle hemoprotein (CYBASC)
Species: Salvia bowleyana
Database: MapMan bin assignment (PLAZA 5.0)
Identifier: 10.5.5
Parent bin: Redox homeostasis > ascorbate-based redox regulation

Genes assigned to this bin (8):
SalBow1G4334, SalBow1G4849, SalBow1G5074, SalBow2G1773, SalBow4G2248, SalBow4G2383, SalBow6G1586, SalBow8G1299
